RNA processing > RNA 3'-end processing > mRNA polyadenylation > Cleavage Factor II (CF-IIm) complex
Coffea canephora, MapMan bin assignment (PLAZA 5.0)

Identifier: 16.3.1.5
Parent bin: RNA processing > RNA 3'-end processing > mRNA polyadenylation
Child terms with annotated genes: RNA processing > RNA 3'-end processing > mRNA polyadenylation > Cleavage Factor II (CF-IIm) complex > component Clp1 (1); RNA processing > RNA 3'-end processing > mRNA polyadenylation > Cleavage Factor II (CF-IIm) complex > component Pcf11 (2)

RNA processing > RNA 3'-end processing > mRNA polyadenylation > Cleavage Factor II (CF-IIm) complex > component Clp1 (1):
Cc08_g10980

RNA processing > RNA 3'-end processing > mRNA polyadenylation > Cleavage Factor II (CF-IIm) complex > component Pcf11 (2):
Cc02_g11540, Cc06_g05270
